Porphyrin and chlorophyll metabolism in [Clostridium] spiroforme (metagenomic species pangenome msp_0883)
Subsystem of Gut microbiome atlas model msp_0883, a genome-scale metabolic model of [Clostridium] spiroforme (metagenomic species pangenome msp_0883). It holds 25 reactions.
The model file names no subsystems; reactions are grouped by the subsystem or pathway that their identifiers have in BiGG, VMH, KEGG or MetaCyc, so a group may be only a fragment of its pathway.

- 2 5-Aminolevulinate -> 2 H2O + H+ + Porphobilinogen in the cytosol. 5-Aminolevulinate hydro-lyase(adding 5-aminolevulinate and (EC 4.2.1.24), no gene assigned.
- H2O + 4 Porphobilinogen -> 4 NH3 + Hydroxymethylbilane in the cytosol. Porphobilinogen ammonia-lyase (polymerizing) (EC 2.5.1.61, 4.3.1.8), no gene assigned.
- Hydroxymethylbilane <-> H2O + UroporphyrinogenIII in the cytosol. Hydroxymethylbilane hydro-lyase(cyclizing) (EC 4.2.1.75), no gene assigned.
- 4 H+ + UroporphyrinogenIII <-> 4 CO2 + CoproporphyrinogenIII in the cytosol. Uroporphyrinogen-III carboxy-lyase (EC 4.1.1.37), no gene assigned.
- 2 S-Adenosyl-L-methionine + CoproporphyrinogenIII <-> 2 CO2 + 2 L-Methionine + ProtoporphyrinogenIX + 2 5'-Deoxyadenosine in the cytosol. coproporphyrinogen-III:S-adenosyl-L-methionine (EC 1.3.99.22), no gene assigned.
- 3 O2 + 2 ProtoporphyrinogenIX -> 6 H2O + 2 Protoporphyrin in the cytosol. Protoporphyrinogen-IX:oxygen oxidoreductase (EC 1.3.3.4), no gene assigned.
- 5-Aminolevulinate <-> L-Glutamate1-semialdehyde in the cytosol. (S)-4-Amino-5-oxopentanoate 4,5-aminomutase (EC 5.4.3.8), no gene assigned.
- NADPH + H+ + L-Glutamyl-tRNA-Glu <-> NADP + L-Glutamate1-semialdehyde + tRNA-Glu in the cytosol. L-glutamate-semialdehyde: NADP+ (EC 1.2.1.70), no gene assigned.
- ATP + L-Glutamate + H+ + tRNA-Glu -> PPi + AMP + L-Glutamyl-tRNA-Glu in the cytosol. L-Glutamate:tRNA(Glu) ligase (AMP-forming) (EC 6.1.1.17, 6.1.1.24), no gene assigned.
- H2O + alpha-Ribazole 5'-phosphate -> Phosphate + H+ + alpha-Ribazole in the cytosol. alpha-ribazole 5-phosphate phosphatase (EC 3.1.3.73), no gene assigned.
- 4 H+ + UroporphyrinogenI <-> 4 CO2 + CoproporphyrinogenI in the cytosol. Uroporphyrinogen I carboxy-lyase (EC 4.1.1.37), no gene assigned.
- 2 S-Adenosyl-L-methionine + Precorrin 6B <-> CO2 + 2 S-Adenosyl-homocysteine + 2 H+ + Precorrin 8 in the cytosol. S-Adenosyl-L-methionine:1-precorrin-6Y C5,15-methyltransferase (EC 2.1.1.132), no gene assigned.
- S-Adenosyl-L-methionine + Precorrin 4 <-> S-Adenosyl-homocysteine + H+ + Precorrin 5 in the cytosol. S-adenosyl-L-methionine:precorrin-4 C11 methyltransferase (EC 2.1.1.133), no gene assigned.
- S-Adenosyl-L-methionine + Cobalt-precorrin 4 <-> S-Adenosyl-homocysteine + Cobalt-precorrin 5 in the cytosol. cobalt-precorrin-4 methyltransferase (EC 2.1.1.133), no gene assigned.
- H+ + L-Threonine phosphate -> CO2 + (R)-1-Aminopropan-2-yl phosphate in the cytosol. L-threonine-O-3-phosphate carboxy-lyase (EC 4.1.1.81), no gene assigned.
- ATP + (R)-1-Aminopropan-2-yl phosphate + Adenosylcobyric acid <-> ADP + Phosphate + 2 H+ + Adenosyl cobinamide phosphate in the cytosol. adenosylcobyric acid:(R)-1-aminopropan-2-yl phosphate ligase (EC 6.3.1.10), no gene assigned.
- ADP + H+ + Adenosyl cobinamide phosphate -> ATP + Adenosyl cobinamide in the cytosol. Adenosyl cobinamide kinase (EC 2.7.1.156), no gene assigned.
- Triphosphate + Adenosyl cobinamide -> ATP + Cobinamide in the cytosol. ATP:cobinamide Cobeta-adenosyltransferase (EC 2.5.1.17), no gene assigned.
- ADP + Phosphate + H+ + Adenosyl cobinamide -> ATP + 1-Aminopropan-2-ol + Adenosylcobyric acid in the cytosol. adenosylcobyric acid:(R)-1-aminopropan-2-ol ligase (ADP-forming) (EC 6.3.1.10), no gene assigned.
- GTP + H+ + Adenosyl cobinamide phosphate <-> PPi + Adenosylcobinamide-GDP in the cytosol. Adenosyl cobinamide phosphate guanyltransferase (EC 2.7.7.62), no gene assigned.
- GDP + H+ + Adenosyl cobinamide phosphate -> GTP + Adenosyl cobinamide in the cytosol. rxn04413 (EC 2.7.1.156), no gene assigned.
- H+ + Acetaldehyde + Cobalt-precorrin 5B -> H2O + Cobalt-precorrin 5 in the cytosol. rxn07586 (EC 3.7.1.12), no gene assigned.
- ATP + Cbl <-> Calomide + Triphosphate in the cytosol. cob(I)alamin adenosyltransferase (EC 2.5.1.17), no gene assigned.
- Triphosphate + Adenosyl cobyrinate diamide -> ATP + Cob(I)yrinate diamide in the cytosol. ATP:cob(I)yrinic acid-a,c-diamide Cobeta-adenosyltransferase (EC 2.5.1.17), no gene assigned.
- H2O + ATP + Co2+ + Hydrogenobyrinate diamide <-> ADP + Phosphate + 2 H+ + Cob(II)yrinate diamide in the cytosol. cobaltochelatase (EC 6.6.1.2), no gene assigned.